1585976.5 (emmamglass/ProbioticsAndWomensHealth): One carbon pool by folate
Organism: Bergeyella cardium
14 reactions and 9 genes.
The model file names no subsystems; reactions are grouped by the subsystem or pathway that their identifiers have in BiGG, VMH, KEGG or MetaCyc, so a group may be only a fragment of its pathway.
Identifiers like lpil:LIP_0154 are KEGG genes, often of other species, which seem to stand in for this genome's matching genes.

1. 5-Formyltetrahydrofolate Cyclo-Ligase, EC 6.3.3.2
   5-Formyltetrahydrofolate + ATP → ADP + Phosphate + 5-10-Methenyltetrahydrofolate  (cytosol)
   Genes: lpil:LIP_0154

2. N2-Formyl-N1-(5-phospho-D-ribosyl)glycinamide formyltransferase, EC 2.1.2.2
   Tetrahydrofolate + N-Formyl-GAR + 2 H+ ⇌ 5-10-Methenyltetrahydrofolate + GAR + H2O  (cytosol)
   Genes: bcad:DBX24_08905 or bcad:DBX24_01835

3. Methenyltetrahydrofolate Cyclohydrolase, EC 3.5.4.9
   H+ + 10-Formyltetrahydrofolate ⇌ H2O + 5-10-Methenyltetrahydrofolate  (cytosol)
   Genes: bcad:DBX24_05100

4. Methylenetetrahydrofolate Dehydrogenase (Nadp+), EC 1.5.1.5
   NADPH + 5-10-Methenyltetrahydrofolate ⇌ NADP + 5-10-Methylenetetrahydrofolate  (cytosol)
   Genes: bcad:DBX24_05100

5. 5-Methyltetrahydrofolate:Nad+ Oxidoreductase, EC 1.5.1.20
   NADH + H+ + 5-10-Methylenetetrahydrofolate ⇌ NAD + 5-Methyltetrahydrofolate  (cytosol)
   Genes: bcad:DBX24_04940

6. 5,10-methylenetetrahydrofolate reductase (FADH)-(NADP), EC 1.5.1.20
   NADPH + H+ + 5-10-Methylenetetrahydrofolate ⇌ NADP + 5-Methyltetrahydrofolate  (cytosol)
   Genes: bcad:DBX24_04940

7. RXN-6321, EC 2.1.2.10
   H+ + 5-Formyltetrahydrofolate → H2O + 5-10-Methenyltetrahydrofolate  (cytosol)
   Genes: bcad:DBX24_02075

8. 10-Formyltetrahydrofolate:L-methionyl-tRNA N-formyltransferase, EC 2.1.2.9
   L-Methionyl-tRNA + 10-Formyltetrahydrofolate ⇌ N-Formylmethionyl-tRNA + H+ + Tetrahydrofolate  (cytosol)
   Genes: eat:EAT1b_2867 or bcad:DBX24_07800

9. 5,6,7,8-Tetrahydrofolate:Nadp+ Oxidoreductase, EC 1.5.1.3
   Folate + 2 NADPH + 2 H+ ⇌ 2 NADP + Tetrahydrofolate  (cytosol)
   Genes: bcad:DBX24_08345

10. 5,6,7,8-tetrahydrofolate:NADP+ oxidoreductase, EC 1.5.1.3
   NADP + Tetrahydrofolate ⇌ NADPH + H+ + Dihydrofolate  (cytosol)
   Genes: bcad:DBX24_08345

11. Dihydrofolate:NAD+ oxidoreductase, EC 1.5.1.3
   NAD + Dihydrofolate ⇌ NADH + H+ + Folate  (cytosol)
   Genes: bcad:DBX24_08345

12. 5,6,7,8-Tetrahydrofolate:NAD+ oxidoreductase, EC 1.5.1.3
   2 NAD + Tetrahydrofolate ⇌ 2 NADH + 2 H+ + Folate  (cytosol)
   Genes: bcad:DBX24_08345

13. Dihydrofolate:NADP+ oxidoreductase, EC 1.5.1.3
   NADP + Dihydrofolate ⇌ NADPH + H+ + Folate  (cytosol)
   Genes: bcad:DBX24_08345

14. 5,6,7,8-Tetrahydrofolate:NAD+ oxidoreductase, EC 1.5.1.3
   NADH + H+ + Dihydrofolate ⇌ NAD + Tetrahydrofolate  (cytosol)
   Genes: bcad:DBX24_08345

Genes: bcad:DBX24_08905, bcad:DBX24_01835, lpil:LIP_0154, bcad:DBX24_02075, eat:EAT1b_2867, bcad:DBX24_07800, bcad:DBX24_05100, bcad:DBX24_08345, bcad:DBX24_04940